Protein sumoylation in Cryptosporidium ubiquitum

Class: Protein modification. Proteins placed by automatic annotation (unreviewed entries).

Other members. Genes: cubi_00527 (A0A1J4MBW3)
